Pathway: Phenylalanine, tyrosine and tryptophan biosynthesis - Streptococcus nidrosiense
KEGG pathway snid00400
Organism: Streptococcus nidrosiense (Prokaryotes > Bacteria > Bacilli > Streptococcus)
Genes are placed on KEGG's reference pathway by orthology. The organism may not use every step.
Only part of this genome's gene assignments is listed here.
Class: Metabolism > Amino acid metabolism

[Tryptophan biosynthesis, chorismate => tryptophan (module M00023, complete in this genome)]
1. Chorismate => Anthranilate. Chorismate + Ammonia <=> Anthranilate + Pyruvate + H2O (R00985, EC 4.1.3.27). Catalysed by anthranilate synthase component I: trpE (AAFQ93_09400). Alternatively: Chorismate + L-Glutamine <=> Anthranilate + Pyruvate + L-Glutamate (R00986, EC 4.1.3.27). Catalysed by anthranilate synthase component I: trpE.
2. Anthranilate <=> N-(5-Phospho-D-ribosyl)anthranilate. Reaction R01073.
3. N-(5-Phospho-D-ribosyl)anthranilate <=> 1-(2-Carboxyphenylamino)-1-deoxy-D-ribulose 5-phosphate. Reaction R03509.
4. 1-(2-Carboxyphenylamino)-1-deoxy-D-ribulose 5-phosphate <=> Indoleglycerol phosphate. 1-(2-Carboxyphenylamino)-1-deoxy-D-ribulose 5-phosphate <=> Indoleglycerol phosphate + CO2 + H2O (R03508, EC 4.1.1.48). Catalysed by indole-3-glycerol phosphate synthase: trpC (AAFQ93_09385).
5. Indoleglycerol phosphate <=> L-Tryptophan. L-Serine + Indoleglycerol phosphate <=> L-Tryptophan + D-Glyceraldehyde 3-phosphate + H2O (R02722, EC 4.2.1.20). Catalysed by tryptophan synthase alpha chain: trpA (AAFQ93_09370); tryptophan synthase beta chain: trpB (AAFQ93_09405).

[Further reactions]
  2-Dehydro-3-deoxy-D-arabino-heptonate 7-phosphate => 3-Dehydroquinate. 2-Dehydro-3-deoxy-D-arabino-heptonate 7-phosphate <=> 3-Dehydroquinate + Orthophosphate (R03083, EC 4.2.3.4). Catalysed by 3-dehydroquinate synthase: aroB (AAFQ93_04805).
  3-Dehydroquinate <=> 3-Dehydroshikimate. 3-Dehydroquinate <=> 3-Dehydroshikimate + H2O (R03084, EC 4.2.1.10). Catalysed by 3-dehydroquinate dehydratase I: aroD (AAFQ93_04795).
  Shikimate 3-phosphate <=> 5-O-(1-Carboxyvinyl)-3-phosphoshikimate. Phosphoenolpyruvate + Shikimate 3-phosphate <=> Orthophosphate + 5-O-(1-Carboxyvinyl)-3-phosphoshikimate (R03460, EC 2.5.1.19). Catalysed by 3-phosphoshikimate 1-carboxyvinyltransferase: aroA (AAFQ93_04830).
  5-O-(1-Carboxyvinyl)-3-phosphoshikimate => Chorismate. 5-O-(1-Carboxyvinyl)-3-phosphoshikimate <=> Chorismate + Orthophosphate (R01714, EC 4.2.3.5). Catalysed by chorismate synthase: aroC (AAFQ93_04810).
  Prephenate => Phenylpyruvate. Prephenate <=> Phenylpyruvate + H2O + CO2 (R01373, EC 4.2.1.51). Catalysed by prephenate dehydratase: pheA (AAFQ93_04840).
  L-Arogenate => L-Phenylalanine. L-Arogenate <=> L-Phenylalanine + H2O + CO2 (R00691, EC 4.2.1.51). Catalysed by prephenate dehydratase: pheA.
  Indoleglycerol phosphate <=> Indole. Indoleglycerol phosphate <=> Indole + D-Glyceraldehyde 3-phosphate (R02340, EC 4.2.1.20). Catalysed by tryptophan synthase alpha chain: trpA; tryptophan synthase beta chain: trpB.
  Indole => L-Tryptophan. L-Serine + Indole <=> L-Tryptophan + H2O (R00674, EC 4.2.1.20). Catalysed by tryptophan synthase alpha chain: trpA; tryptophan synthase beta chain: trpB.

[Modules complete in this genome]
  Tryptophan biosynthesis, chorismate => tryptophan (M00023)
